Organism: Candidatus Methanoplasma termitum. Proteins placed by automatic annotation (unreviewed entries).

Sub-pathway: phenylpyruvate from prephenate
Step 1 of 1: prephenate dehydratase (EC 4.2.1.51). Genes: pheA (Mpt1_c07490, A0A0A7LEC3)
  prephenate + H(+) = 3-phenylpyruvate + CO2 + H2O [RHEA:21648]

Pathway: L-phenylalanine biosynthesis (amino-acid biosynthesis) in Candidatus Methanoplasma termitum.
